Glutathione biosynthesis in Devosia insulae DS-56

Class: Sulfur metabolism. Proteins placed by automatic annotation (unreviewed entries).

Sub-pathway: glutathione from L-cysteine and L-glutamate
Step 2 of 2: glutathione synthase (EC 6.3.2.3). Genes: gshB (VW23_023670, A0A1E5XMZ7)
  gamma-L-glutamyl-L-cysteine + glycine + ATP = glutathione + ADP + phosphate + H(+) [RHEA:13557]
